Thiamine biosynthesis in Labrys KNU-23

Genome GCF_008330945.1 (Alphaproteobacteria); 7 of 11 orthologous groups present.

- ThiC, 4-amino-2-methyl-5-hydroxymethylpyrimidine (HMP) synthase ThiC (COG0422; EC 4.1.99.17): FZC33_RS23465 (WP_149253289.1, 613 aa)
  5-amino-1-(5-phospho-beta-D-ribosyl)imidazole + S-adenosyl-L-methionine = 4-amino-2-methyl-5-(phosphooxymethyl)pyrimidine + CO + 5'-deoxyadenosine + formate + L-methionine + 3 H(+)
- ThiD, Hydroxymethylpyrimidine/phosphomethylpyrimidine kinase (COG0351; EC 2.7.1.49;EC 2.7.4.7): FZC33_RS04440 (WP_149249764.1, 273 aa), FZC33_RS23440 (WP_149253284.1, 260 aa)
  4-amino-5-hydroxymethyl-2-methylpyrimidine + ATP = 4-amino-2-methyl-5-(phosphooxymethyl)pyrimidine + ADP + H(+); 4-amino-2-methyl-5-(phosphooxymethyl)pyrimidine + ATP = 4-amino-2-methyl-5-(diphosphooxymethyl)pyrimidine + ADP
- ThiS, Sulfur carrier protein ThiS (COG2104): FZC33_RS23455 (WP_149253287.1, 65 aa)
- ThiE, Thiamine monophosphate synthase (COG0352; EC 2.5.1.3): FZC33_RS16055 (WP_149251968.1, 216 aa), FZC33_RS23445 (WP_149253285.1, 211 aa)
  (1) 2-[(2R,5Z)-2-carboxy-4-methylthiazol-5(2H)-ylidene]ethyl phosphate + 4-amino-2-methyl-5-(diphosphooxymethyl)pyrimidine + 2 H(+) = thiamine phosphate + CO2 + diphosphate. (2) 2-(2-carboxy-4-methylthiazol-5-yl)ethyl phosphate + 4-amino-2-methyl-5-(diphosphooxymethyl)pyrimidine + 2 H(+) = thiamine phosphate + CO2 + diphosphate. (3) 4-methyl-5-(2-phosphooxyethyl)-thiazole + 4-amino-2-methyl-5-(diphosphooxymethyl)pyrimidine + H(+) = thiamine phosphate + diphosphate
- ThiG, Thiazole synthase ThiGH, ThiG subunit (COG2022; EC 2.8.1.10): FZC33_RS23450 (WP_210249990.1, 265 aa)
  [ThiS sulfur-carrier protein]-C-terminal-Gly-aminoethanethioate + 2-iminoacetate + 1-deoxy-D-xylulose 5-phosphate = [ThiS sulfur-carrier protein]-C-terminal Gly-Gly + 2-[(2R,5Z)-2-carboxy-4-methylthiazol-5(2H)-ylidene]ethyl phosphate + 2 H2O + H(+)
- ThiH, 2-iminoacetate synthase ThiH (COG1060; EC 4.1.99.19): FZC33_RS07435 (WP_149250295.1, 804 aa), FZC33_RS27960 (WP_187829599.1, 378 aa)
  L-tyrosine + S-adenosyl-L-methionine + NADPH = 2-iminoacetate + 4-methylphenol + 5'-deoxyadenosine + L-methionine + NADP(+)
- ThiL, Thiamine monophosphate kinase (COG0611; EC 2.7.4.16): FZC33_RS12555 (WP_149251350.1, 328 aa)
  thiamine phosphate + ATP = thiamine diphosphate + ADP
Not found in this genome: ThiI (COG0301), ThiM (COG2145), ThiN (COG1564), ThiR (COG1992)
